Organism: Haloarcula amylolytica JCM 13557. Proteins placed by automatic annotation (unreviewed entries).

Sub-pathway: carbamoyl phosphate from bicarbonate
Step 1 of 1: carbamoyl-phosphate synthase (glutamine-hydrolyzing) (EC 6.3.5.5). Genes: carA (C442_12216, M0KEF6)
  hydrogencarbonate + L-glutamine + 2 ATP + H2O = carbamoyl phosphate + L-glutamate + 2 ADP + phosphate + 2 H(+) [RHEA:18633]
  L-glutamine + H2O = L-glutamate + NH4(+) [RHEA:15889]
Step 1 of 1: carbamoyl-phosphate synthase (glutamine-hydrolyzing) (EC 6.3.5.5); carbamoyl-phosphate synthase (ammonia) (EC 6.3.4.16). Genes: carB (C442_12236, M0KEW1)
  hydrogencarbonate + L-glutamine + 2 ATP + H2O = carbamoyl phosphate + L-glutamate + 2 ADP + phosphate + 2 H(+) [RHEA:18633]
  hydrogencarbonate + NH4(+) + 2 ATP = carbamoyl phosphate + 2 ADP + phosphate + 2 H(+) [RHEA:18029]

Sub-pathway: L-arginine from L-ornithine and carbamoyl phosphate
Step 2 of 3: argininosuccinate synthase (EC 6.3.4.5). Genes: argG (C442_01297, M0KXE4)
  L-citrulline + L-aspartate + ATP = 2-(N(omega)-L-arginino)succinate + AMP + diphosphate + H(+) [RHEA:10932]
Step 3 of 3: argininosuccinate lyase (EC 4.3.2.1). Genes: argH (C442_01302, M0KYM9)
  2-(N(omega)-L-arginino)succinate = fumarate + L-arginine [RHEA:24020]

Not placed at a step:
Member: [amino group carrier protein]-gamma-(L-lysyl)-L-glutamate aminotransferase (EC 2.6.1.118); [amino-group carrier protein]-gamma-(L-ornithyl)-L-glutamate aminotransferase (EC 2.6.1.124). Genes: lysJ (C442_01327, M0KYN5)
  [amino-group carrier protein]-C-terminal-gamma-(L-lysyl)-L-glutamate + 2-oxoglutarate = [amino-group carrier protein]-C-terminal-N-(1-carboxy-5-oxopentan-1-yl)-L-glutamine + L-glutamate [RHEA:41952]
  [amino-group carrier protein]-C-terminal-gamma-(L-ornithyl)-L-glutamate + 2-oxoglutarate = [amino-group carrier protein]-C-terminal-gamma-(L-glutamyl-5-semialdehyde)-L-glutamate + L-glutamate [RHEA:52672]
Member: [amino group carrier protein]-lysine hydrolase (EC 3.5.1.130); [amino group carrier protein]-ornithine hydrolase (EC 3.5.1.132). Genes: lysK (C442_01332, M0L0E0)
  [amino-group carrier protein]-C-terminal-gamma-(L-lysyl)-L-glutamate + H2O = [amino-group carrier protein]-C-terminal-L-glutamate + L-lysine [RHEA:48684]
  [amino-group carrier protein]-C-terminal-gamma-(L-ornithyl)-L-glutamate + H2O = [amino-group carrier protein]-C-terminal-L-glutamate + L-ornithine [RHEA:52676]
Member: [amino-group carrier protein]-L-glutamate 6-kinase (EC 2.7.2.19); [amino-group carrier protein]-L-2-aminoadipate 6-kinase (EC 2.7.2.17). Genes: lysZ (C442_01322, M0KXF0)
  [amino-group carrier protein]-C-terminal-gamma-(L-glutamyl)-L-glutamate + ATP = [amino-group carrier protein]-C-terminal-gamma-(5-phospho-L-glutamyl)-L-glutamate + ADP [RHEA:52632]
  [amino-group carrier protein]-C-terminal-N-(1,4-dicarboxybutan-1-yl)-L-glutamine + ATP = [amino-group carrier protein]-C-terminal-N-(1-carboxy-5-phosphooxy-5-oxopentan-1-yl)-L-glutamine + ADP [RHEA:41944]
Member: [amino-group carrier protein]-5-phospho-L-glutamate reductase (EC 1.2.1.106); [amino-group carrier protein]-6-phospho-L-2-aminoadipate reductase (EC 1.2.1.103). Genes: argC (C442_01317, M0KXD9)
  [amino-group carrier protein]-C-terminal-gamma-(L-glutamyl-5-semialdehyde)-L-glutamate + phosphate + NADP(+) = [amino-group carrier protein]-C-terminal-gamma-(5-phospho-L-glutamyl)-L-glutamate + NADPH + H(+) [RHEA:52668]
  [amino-group carrier protein]-C-terminal-N-(1-carboxy-5-oxopentan-1-yl)-L-glutamine + phosphate + NADP(+) = [amino-group carrier protein]-C-terminal-N-(1-carboxy-5-phosphooxy-5-oxopentan-1-yl)-L-glutamine + NADPH + H(+) [RHEA:41948]

Pathway: L-arginine biosynthesis (amino-acid biosynthesis) in Haloarcula amylolytica JCM 13557.
